Organism: Carpinus fangiana
Source: MapMan bin assignment (PLAZA 5.0)

Structure (46):
Cfa001327 Cfa001501 Cfa001502 Cfa001560 Cfa001775 Cfa002284 Cfa002312 Cfa002602 Cfa002944 Cfa003322 Cfa005853 Cfa006069 Cfa006352 Cfa006521 Cfa006618 Cfa006955 Cfa007076 Cfa009713 Cfa009715 Cfa010132 Cfa011423 Cfa011455 Cfa011460 Cfa011461 Cfa011469
Cfa012835 Cfa013191 Cfa014019 Cfa014412 Cfa014913 Cfa016407 Cfa016960 Cfa017412 Cfa017413 Cfa017430 Cfa017886 Cfa017887 Cfa018677 Cfa018762 Cfa020198 Cfa020456 Cfa021430 Cfa021683 Cfa021939 Cfa022145 Cfa025523

Histone chaperone activities (19):
Cfa002819, Cfa003068, Cfa003080, Cfa004233, Cfa005241, Cfa006743, Cfa006744, Cfa007538, Cfa007879, Cfa007905, Cfa010046, Cfa015798, Cfa015803, Cfa018128, Cfa018956, Cfa021690, Cfa024129, Cfa025879, Cfa026613

Post-translational histone modification (126):
Cfa000164, Cfa000173, Cfa000339, Cfa000753, Cfa001312, Cfa001606, Cfa001672, Cfa001695, Cfa001807, Cfa002157, Cfa002158, Cfa002199, Cfa002337, Cfa002440, Cfa002577, Cfa003035, Cfa003117, Cfa003286, Cfa003547, Cfa003608, Cfa003657, Cfa003794, Cfa003800, Cfa004038, Cfa004076,
Cfa004420, Cfa004935, Cfa005790, Cfa006157, Cfa006346, Cfa006374, Cfa006409, Cfa006809, Cfa006964, Cfa006970, Cfa006971, Cfa007484, Cfa008391, Cfa008754, Cfa008954, Cfa009083, Cfa009625, Cfa009659, Cfa009704, Cfa009790, Cfa009938, Cfa010069, Cfa010716, Cfa010784, Cfa010786,
Cfa010788, Cfa011836, Cfa012070, Cfa012174, Cfa012205, Cfa013353, Cfa013382, Cfa013389, Cfa013497, Cfa013661, Cfa013803, Cfa013913, Cfa014043, Cfa014173, Cfa014175, Cfa014439, Cfa014461, Cfa014643, Cfa014776, Cfa014840, Cfa015385, Cfa015822, Cfa015957, Cfa015974, Cfa016162,
Cfa016205, Cfa016217, Cfa016440, Cfa016530, Cfa017036, Cfa017199, Cfa017703, Cfa017949, Cfa018035, Cfa018044, Cfa018294, Cfa018425, Cfa018440, Cfa018901, Cfa019173, Cfa019197, Cfa019198, Cfa019199, Cfa019326, Cfa019497, Cfa019499, Cfa019720, Cfa019809, Cfa019855, Cfa020122,
Cfa020180, Cfa020190, Cfa020416, Cfa020519, Cfa020771, Cfa020930, Cfa021542, Cfa021549, Cfa022451, Cfa022487, Cfa023087, Cfa023386, Cfa023738, Cfa023980, Cfa024501, Cfa024691, Cfa024772, Cfa024875, Cfa025162, Cfa025312, Cfa025466, Cfa025848, Cfa026781, Cfa026876, Cfa027176,
Cfa027305

Nucleosome remodeling (68):
Cfa000116, Cfa000389, Cfa000527, Cfa000689, Cfa001196, Cfa001454, Cfa002182, Cfa002238, Cfa002445, Cfa002934, Cfa003303, Cfa003467, Cfa003903, Cfa004159, Cfa004510, Cfa005013, Cfa005241, Cfa005783, Cfa006389, Cfa006706, Cfa006964, Cfa007234, Cfa007435, Cfa007658, Cfa007943,
Cfa008350, Cfa008407, Cfa009137, Cfa009825, Cfa009834, Cfa010097, Cfa010099, Cfa010775, Cfa010879, Cfa011776, Cfa014099, Cfa014139, Cfa014380, Cfa014381, Cfa014661, Cfa015325, Cfa015506, Cfa015609, Cfa015657, Cfa015741, Cfa015754, Cfa016080, Cfa016778, Cfa016956, Cfa017683,
Cfa018563, Cfa018763, Cfa018834, Cfa019021, Cfa019293, Cfa019314, Cfa019981, Cfa020278, Cfa020326, Cfa022451, Cfa023119, Cfa023286, Cfa023786, Cfa024446, Cfa024654, Cfa024918, Cfa025701, Cfa026102

DNA methylation (54):
Cfa000905 Cfa000958 Cfa001267 Cfa001460 Cfa001472 Cfa001787 Cfa001971 Cfa003393 Cfa003655 Cfa004299 Cfa004343 Cfa005480 Cfa005701 Cfa006076 Cfa006923 Cfa006940 Cfa008463 Cfa009402 Cfa009451 Cfa009624 Cfa010084 Cfa010208 Cfa010266 Cfa010390 Cfa010509
Cfa010986 Cfa011221 Cfa011508 Cfa011512 Cfa011797 Cfa012213 Cfa012561 Cfa012700 Cfa012702 Cfa013306 Cfa013336 Cfa013383 Cfa013788 Cfa014311 Cfa014801 Cfa015158 Cfa015168 Cfa018705 Cfa018751 Cfa019089 Cfa019164 Cfa019583 Cfa019839 Cfa020260 Cfa020304
Cfa020618 Cfa020736 Cfa020920 Cfa022935

Organelle machinery (5):
Cfa012293 Cfa001770 Cfa004619 Cfa003700 Cfa009208

MapMan bin: Chromatin organisation
Identifier: 12
Child terms with annotated genes: Chromatin organisation > chromatin structure (46); Chromatin organisation > histone chaperone activities (19); Chromatin organisation > post-translational histone modification (126); Chromatin organisation > nucleosome remodeling (68); Chromatin organisation > DNA methylation (54); Chromatin organisation > organelle machinery (5)
